Organism: Citrus sinensis

Inferred computationally, by protein orthology, from the curated rice pathway; names of forms and residue numbers follow that pathway's proteins.

Steps (the source gives no order; links and order are inferred where one step's product is used by another):

1. Nuclear uptake of JAZ
Equation: JAZ [cytosol] -> JAZ [nucleoplasm]
Where:
  JAZ = any of Homologues of JAZ (Os02g0148500), Homologues of JAZ (Os03g0180800), Homologues of JAZ (Os03g0180900), Homologues of JAZ (Os03g0684000), Homologues of JAZ (Os04g0395800), orange1.1g046141m
  Homologues of JAZ (Os02g0148500) = any of orange1.1g022728m, orange1.1g027756m, orange1.1g025411m, orange1.1g027672m, orange1.1g023560m
  Homologues of JAZ (Os03g0180800) = any of orange1.1g019230m, orange1.1g018411m, orange1.1g017322m, orange1.1g020724m, orange1.1g020700m, orange1.1g025069m, orange1.1g020030m
  Homologues of JAZ (Os03g0180900) = any of orange1.1g025991m, orange1.1g026462m, orange1.1g023369m, orange1.1g030183m, orange1.1g028982m, orange1.1g025735m, orange1.1g028898m
  Homologues of JAZ (Os03g0684000) = any of orange1.1g017321m, orange1.1g021461m, orange1.1g017348m, orange1.1g017195m, orange1.1g017834m, orange1.1g018277m, orange1.1g018653m, orange1.1g018981m, orange1.1g017409m, orange1.1g024594m, orange1.1g018641m, orange1.1g017356m, orange1.1g018626m
  Homologues of JAZ (Os04g0395800) = any of orange1.1g033316m, orange1.1g030695m
Leads to: step 2, step 8

2. JAZ binds MYC like
Equation: JAZ + orange1.1g005651m -> JAZ/MYC complex
Compartment: nucleoplasm
Where:
  JAZ/MYC complex = complex of JAZ, orange1.1g005651m
Leads to: step 3, step 7

3. JAZ/MYC binds NINJA
Equation: JAZ/MYC complex + NINJA -> JAZ/MYC/NINJA complex
Compartment: nucleoplasm
Where:
  NINJA = any of Homologues of NINJA (Os03g0419100), orange1.1g010436m
  Homologues of NINJA (Os03g0419100) = any of orange1.1g022431m, orange1.1g016784m, orange1.1g024425m
  JAZ/MYC/NINJA complex = complex of JAZ/MYC complex, NINJA
Leads to: step 4

4. JAZ/MYC/NINJA binds TPL
Equation: JAZ/MYC/NINJA complex + TPL/TPR -> JAZ/MYC/NINJA/TPL complex
Compartment: nucleoplasm
Where:
  TPL/TPR = any of Homologues of TPL/TPR1 (Os01g0254100), Homologues of TPL/TPR2
  Homologues of TPL/TPR1 (Os01g0254100) = any of orange1.1g001184m, orange1.1g001168m, orange1.1g001248m, orange1.1g001295m, orange1.1g001415m, orange1.1g001190m, orange1.1g001178m, orange1.1g001224m, orange1.1g001477m, orange1.1g002494m, orange1.1g001318m, orange1.1g001157m, orange1.1g001534m, orange1.1g001176m, orange1.1g001311m, orange1.1g001160m, orange1.1g001258m, orange1.1g001159m
  Homologues of TPL/TPR2 = any of orange1.1g002264m, orange1.1g001319m, orange1.1g001343m, orange1.1g001535m, orange1.1g001790m
  JAZ/MYC/NINJA/TPL complex = complex of JAZ/MYC/NINJA complex, TPL/TPR
Leads to: step 5

5. JAZ/MYC/NINJA/TPL binds HDA19
Equation: JAZ/MYC/NINJA/TPL complex + Homologues of HDA19 (OS02G0214900) -> JAZ/MYC/NINJA/TPL - HDA19
Compartment: nucleoplasm
Where:
  Homologues of HDA19 (OS02G0214900) = any of orange1.1g014470m, orange1.1g014460m, orange1.1g014465m, orange1.1g011109m, orange1.1g010834m, orange1.1g011761m, orange1.1g010858m
  JAZ/MYC/NINJA/TPL - HDA19 = complex of JAZ/MYC/NINJA/TPL complex, Homologues of HDA19 (OS02G0214900)
Leads to: step 6

6. MYC induced transcription of JA induced genes
Equation: orange1.1g005651m -> MYC induced transcription
Compartment: nucleoplasm
Inhibited by: JAZ/MYC/NINJA/TPL - HDA19

7. Transcription of OsOPR
Equation: OsOPR (12-oxophytodienoate reductase) -> Transcription of OsOPR
Compartment: nucleoplasm
Activated by: orange1.1g005651m
Inhibited by: JAZ/MYC complex
Where:
  OsOPR (12-oxophytodienoate reductase) = any of orange1.1g048070m, orange1.1g025135m

8. SLR1 (Os03g0707600) [cytosol] Transcription repression by SLR1 [nucleoplasm]
Equation: Homologues of SLR1 (Os03g0707600) [cytosol] -> Transcription repression by SLR1 [nucleoplasm]
Inhibited by: JAZ [nucleoplasm]
Where:
  Homologues of SLR1 (Os03g0707600) = any of orange1.1g037028m, orange1.1g009215m, orange1.1g008153m, orange1.1g043131m, orange1.1g040125m

9. Jasmonate conjugation
Equation: (-)-jasmonate + ATP + L-Ile -> Jasmonyl-isoleucine + AMP + PPi
Compartment: cytosol
Catalyst: Jasmonyl-isoleucine synthetase, ligase activity, forming carbon-nitrogen bonds (EC 6.3)
Where:
  L-Ile = L-isoleucine zwitterion
  Jasmonyl-isoleucine = (-)-Jasmonoyl-L-isoleucine
  Jasmonyl-isoleucine synthetase = any of Homologues of JAR1 (Os01g0221100), Homologues of JAR1 (Os05g0143800)
  Homologues of JAR1 (Os01g0221100) = any of orange1.1g015118m, orange1.1g008062m, orange1.1g007464m, orange1.1g007815m, orange1.1g008068m, orange1.1g015052m, orange1.1g012409m
  Homologues of JAR1 (Os05g0143800) = any of orange1.1g009765m, orange1.1g014974m, orange1.1g011497m, orange1.1g008073m
Leads to: step 10

10. COI1 binds JA-Ile conjugate
Equation: orange1.1g007586m [cytosol] + Jasmonyl-isoleucine [cytosol] -> COI1 bound to JA-Ile [cytoplasm]
Where:
  COI1 bound to JA-Ile = complex of jasmonoyl-isoleucine, orange1.1g007586m
  jasmonoyl-isoleucine = (-)-Jasmonoyl-L-isoleucine
Leads to: step 11

11. Ubiquitination and proteosomal degradation of JAZ
Inputs: JAZ
Compartment: cytosol
Activated by: COI1 bound to JA-Ile [cytoplasm]

12. Nuclear uptake of JAV1
Equation: orange1.1g026455m [cytosol] -> orange1.1g026455m [nucleoplasm]
Leads to: step 13

13. JAV1 binds WRKY
Equation: orange1.1g026455m + Homologues of WRKY72 (Os11g0490900) -> JAV1 - WRKY
Compartment: nucleoplasm
Where:
  Homologues of WRKY72 (Os11g0490900) = any of orange1.1g030050m, orange1.1g043122m, orange1.1g031298m
  JAV1 - WRKY = complex of orange1.1g026455m, Homologues of WRKY72 (Os11g0490900)

14. Ubiquitination and proteosomal degradation of JAV1
Inputs: orange1.1g026455m
Compartment: cytosol

15. EIN3/EILI [cytosol] EIN3/EIL1 induced transcription [nucleoplasm]
Equation: Homologues of EIN3/EILI (Os07g0685700) [cytosol] -> EIN3/EIL1 induced transcription [nucleoplasm]
Where:
  Homologues of EIN3/EILI (Os07g0685700) = any of orange1.1g007186m, orange1.1g007034m, orange1.1g007187m, orange1.1g009140m, orange1.1g012340m, orange1.1g016840m, orange1.1g008002m, orange1.1g007173m, orange1.1g007174m, orange1.1g007017m, orange1.1g009144m, orange1.1g016498m, orange1.1g012304m, orange1.1g007988m, orange1.1g007028m, orange1.1g007983m, orange1.1g007180m, orange1.1g016500m

16. Transcription of PDF 2.1 like
Outputs: orange1.1g034999m
Compartment: nucleoplasm
Activated by: ORA59/ERF Like
Where:
  ORA59/ERF Like = any of Homologues of ORA59/ERF Like (Os03g0860100), orange1.1g038709m
  Homologues of ORA59/ERF Like (Os03g0860100) = any of orange1.1g042174m, orange1.1g047387m, orange1.1g039409m

17. ORA59/ERF Like [nucleoplasm] upregulation of ERF [nucleoplasm]
Equation: ORA59/ERF Like -> upregulation of ERF
Compartment: nucleoplasm
Activated by: Homologues of EIN3/EILI (Os07g0685700) [cytosol]

Genes (116): orange1.1g001157m, orange1.1g001159m, orange1.1g001160m, orange1.1g001168m, orange1.1g001176m, orange1.1g001178m, orange1.1g001184m, orange1.1g001190m, orange1.1g001224m, orange1.1g001248m, orange1.1g001258m, orange1.1g001295m, orange1.1g001311m, orange1.1g001318m, orange1.1g001319m, orange1.1g001343m, orange1.1g001415m, orange1.1g001477m, orange1.1g001534m, orange1.1g001535m, orange1.1g001790m, orange1.1g002264m, orange1.1g002494m, orange1.1g005651m, orange1.1g007017m, orange1.1g007028m, orange1.1g007034m, orange1.1g007173m, orange1.1g007174m, orange1.1g007180m, orange1.1g007186m, orange1.1g007187m, orange1.1g007464m, orange1.1g007586m, orange1.1g007815m, orange1.1g007983m, orange1.1g007988m, orange1.1g008002m, orange1.1g008062m, orange1.1g008068m, orange1.1g008073m, orange1.1g008153m, orange1.1g009140m, orange1.1g009144m, orange1.1g009215m, orange1.1g009765m, orange1.1g010436m, orange1.1g010834m, orange1.1g010858m, orange1.1g011109m, orange1.1g011497m, orange1.1g011761m, orange1.1g012304m, orange1.1g012340m, orange1.1g012409m, orange1.1g014460m, orange1.1g014465m, orange1.1g014470m, orange1.1g014974m, orange1.1g015052m, orange1.1g015118m, orange1.1g016498m, orange1.1g016500m, orange1.1g016784m, orange1.1g016840m, orange1.1g017195m, orange1.1g017321m, orange1.1g017322m, orange1.1g017348m, orange1.1g017356m, orange1.1g017409m, orange1.1g017834m, orange1.1g018277m, orange1.1g018411m, orange1.1g018626m, orange1.1g018641m, orange1.1g018653m, orange1.1g018981m, orange1.1g019230m, orange1.1g020030m, orange1.1g020700m, orange1.1g020724m, orange1.1g021461m, orange1.1g022431m, orange1.1g022728m, orange1.1g023369m, orange1.1g023560m, orange1.1g024425m, orange1.1g024594m, orange1.1g025069m, orange1.1g025135m, orange1.1g025411m, orange1.1g025735m, orange1.1g025991m, orange1.1g026455m, orange1.1g026462m, orange1.1g027672m, orange1.1g027756m, orange1.1g028898m, orange1.1g028982m, orange1.1g030050m, orange1.1g030183m, orange1.1g030695m, orange1.1g031298m, orange1.1g033316m, orange1.1g034999m, orange1.1g037028m, orange1.1g038709m, orange1.1g039409m, orange1.1g040125m, orange1.1g042174m, orange1.1g043122m, orange1.1g043131m, orange1.1g046141m, orange1.1g047387m, orange1.1g048070m

Name of the pathway: Jasmonic acid signaling
Plant Reactome R-CSI-6787011

Parent pathway: Hormone signaling, transport, and metabolism